SMAD3-SMAD4-FOXO4 complex

Organism: Rattus norvegicus

Regulation:
akt murine thymoma viral oncogene homolog 1 inhibits (-) SMAD3-SMAD4-FOXO4 complex

Subunits:
Forkhead box protein O1 (Foxo1, UniProt G3V7R4). Transcription factor that is the main target of insulin signaling and regulates metabolic homeostasis in response to oxidative stress. Binds to the insulin response element (IRE) with consensus sequence 5'-TT[G/A]TTTTG-3' and the related Daf-16 family binding element (DBE) with consensus sequence 5'-TT[G/A]TTTAC-3'. Activity suppressed by insulin. Main regulator of redox balance and osteoblast numbers and controls bone mass. Orchestrates the endocrine function of the skeleton in regulating glucose metabolism. Acts synergistically with ATF4 to suppress osteocalcin/BGLAP activity, increasing glucose levels and triggering glucose intolerance and insulin insensitivity. Also suppresses the transcriptional activity of RUNX2, an upstream activator of osteocalcin/BGLAP. In hepatocytes, promotes gluconeogenesis by acting together with PPARGC1A and CEBPA to activate the expression of genes such as IGFBP1, G6PC and PCK1. Important regulator of cell death acting downstream of CDK1, PKB/AKT1 and STK4/MST1. Promotes neural cell death. Mediates insulin action on adipose tissue. Regulates the expression of adipogenic genes such as PPARG during preadipocyte differentiation and, adipocyte size and adipose tissue-specific gene expression in response to excessive calorie intake. Regulates the transcriptional activity of GADD45A and repair of nitric oxide-damaged DNA in beta-cells. Required for the autophagic cell death induction in response to starvation or oxidative stress in a transcription-independent manner. Mediates the function of MLIP in cardiomyocytes hypertrophy and cardiac remodeling (PubMed:26436652).
Mothers against decapentaplegic homolog 3 (Smad3, UniProt P84025). Receptor-regulated SMAD (R-SMAD) that is an intracellular signal transducer and transcriptional modulator activated by TGF-beta (transforming growth factor) and activin type 1 receptor kinases. Binds the TRE element in the promoter region of many genes that are regulated by TGF-beta and, on formation of the SMAD3/SMAD4 complex, activates transcription. Also can form a SMAD3/SMAD4/JUN/FOS complex at the AP-1/SMAD site to regulate TGF-beta-mediated transcription. Has an inhibitory effect on wound healing probably by modulating both growth and migration of primary keratinocytes and by altering the TGF-mediated chemotaxis of monocytes. This effect on wound healing appears to be hormone-sensitive. Regulator of chondrogenesis and osteogenesis and inhibits early healing of bone fractures. Positively regulates PDPK1 kinase activity by stimulating its dissociation from the 14-3-3 protein YWHAQ which acts as a negative regulator (By similarity).
Mothers against decapentaplegic homolog 4 (Smad4, UniProt O70437). Common SMAD (co-SMAD) is the coactivator and mediator of signal transduction by TGF-beta (transforming growth factor). Component of the heterotrimeric SMAD2/SMAD3-SMAD4 complex that forms in the nucleus and is required for the TGF-mediated signaling. Promotes binding of the SMAD2/SMAD4/FAST-1 complex to DNA and provides an activation function required for SMAD1 or SMAD2 to stimulate transcription. Component of the multimeric SMAD3/SMAD4/JUN/FOS complex which forms at the AP1 promoter site; required for synergistic transcriptional activity in response to TGF-beta. Acts synergistically with SMAD1 and YY1 in bone morphogenetic protein (BMP)-mediated cardiac-specific gene expression. Binds to SMAD binding elements (SBEs) (5'-GTCT/AGAC-3') within BMP response element (BMPRE) of cardiac activating regions. May act as a tumor suppressor. Positively regulates PDPK1 kinase activity by stimulating its dissociation from the 14-3-3 protein YWHAQ which acts as a negative regulator. In muscle physiology, plays a central role in the balance between atrophy and hypertrophy. When recruited by MSTN, promotes atrophy response via phosphorylated SMAD2/4. MSTN decrease causes SMAD4 release and subsequent recruitment by the BMP pathway to promote hypertrophy via phosphorylated SMAD1/5/8 (By similarity).